Gut microbiome atlas model msp_0496: Aminoacyl-tRNA biosynthesis
Organism: unclassified Lachnospiraceae (metagenomic species pangenome msp_0496)
17 reactions.
The model file names no subsystems; reactions are grouped by the subsystem or pathway that their identifiers have in BiGG, VMH, KEGG or MetaCyc, so a group may be only a fragment of its pathway.

1. L-Tyrosine:tRNA(Tyr) ligase (AMP-forming) (rxn06280), EC 6.1.1.1
   ATP + H+ + L-Tyrosine + tRNA(Tyr) -> PPi + AMP + L-Tyrosyl-tRNA(Tyr)  (cytosol)

2. L-Alanine:tRNA(Ala) ligase (AMP-forming) (rxn06300), EC 6.1.1.7
   ATP + L-Alanine + H+ + tRNA(Ala) -> PPi + AMP + L-Alanyl-tRNA  (cytosol)

3. L-Arginine:tRNA(Arg) ligase (AMP-forming) (rxn06432), EC 6.1.1.19
   ATP + L-Arginine + H+ + tRNA(Arg) -> PPi + AMP + L-Arginyl-tRNA  (cytosol)

4. L-Cysteine:tRNA(Cys) ligase (AMP-forming) (rxn06435), EC 6.1.1.16
   ATP + H+ + L-Cysteine + tRNA(Cys) -> PPi + AMP + L-Cysteinyl-tRNA(Cys)  (cytosol)

5. L-Glutamine:tRNA(Gln) ligase (AMP-forming) (rxn06437), EC 6.1.1.18
   ATP + L-Glutamine + H+ + tRNA(Gln) -> PPi + AMP + Gln-tRNA(Gln)  (cytosol)

6. Glycine:tRNA(Gly) ligase (AMP-forming) (rxn06438), EC 6.1.1.14
   ATP + Glycine + H+ + tRNA(Gly) -> PPi + AMP + Glycyl-tRNA(Gly)  (cytosol)

7. L-Histidine:tRNA(His) ligase (AMP-forming) (rxn06439), EC 6.1.1.21
   ATP + H+ + L-Histidine + tRNA(His) -> PPi + AMP + L-Histidyl-tRNA(His)  (cytosol)

8. L-Isoleucine:tRNA(Ile) ligase (AMP-forming) (rxn06440), EC 6.1.1.5
   ATP + H+ + L-Isoleucine + tRNA(Ile) -> PPi + AMP + L-Isoleucyl-tRNA(Ile)  (cytosol)

9. L-Leucine:tRNA(Leu) ligase (AMP-forming) (rxn06441), EC 6.1.1.4
   ATP + H+ + L-Leucine + tRNA(Leu) -> PPi + AMP + L-Leucyl-tRNA  (cytosol)

10. L-Methionine:tRNAMet ligase (AMP-forming) (rxn06443), EC 6.1.1.10
   ATP + L-Methionine + H+ + tRNA(Met) -> PPi + AMP + L-Methionyl-tRNA  (cytosol)

11. L-Phenylalanine:tRNA(Ala) ligase (AMP-forming) (rxn06444), EC 6.1.1.20
   ATP + L-Phenylalanine + H+ + tRNA(Phe) -> PPi + AMP + L-Phenylalanyl-tRNA(Phe)  (cytosol)

12. L-Proline:tRNA(Pro) ligase (AMP-forming) (rxn06445), EC 6.1.1.15
   ATP + H+ + L-Proline + tRNA(Pro) -> PPi + AMP + L-Prolyl-tRNA(Pro)  (cytosol)

13. L-Serine:tRNA(Ser) ligase (AMP-forming) (rxn06446), EC 6.1.1.11
   ATP + L-Serine + tRNA(Ser) -> PPi + AMP + L-Seryl-tRNA(Ser)  (cytosol)

14. L-Threonine:tRNA(Thr) ligase (AMP-forming) (rxn06447), EC 6.1.1.3
   ATP + L-Threonine + tRNA(Thr) -> PPi + AMP + L-Threonyl-tRNA(Thr)  (cytosol)

15. L-Tryptophan -tRNA(Trp) ligase (AMP-forming) (rxn06448), EC 6.1.1.2
   ATP + L-Tryptophan + H+ + tRNA(Trp) -> PPi + AMP + L-Tryptophanyl-tRNA(Trp)  (cytosol)

16. L-Valine:tRNAVal ligase (AMP-forming) (rxn06449), EC 6.1.1.9
   ATP + H+ + L-Valine + tRNA(Val) -> PPi + AMP + L-Valyl-tRNA(Val)  (cytosol)

17. L-Aspartate:tRNA(Asp) ligase (AMP-forming) (rxn06936), EC 6.1.1.12, 6.1.1.23
   ATP + L-Aspartate + H+ + tRNA(Asp) -> PPi + AMP + L-Aspartyl-tRNA(Asp)  (cytosol)